Pathway: Aminoacyl-tRNA biosynthesis - Allostella vacuolata
KEGG pathway svc00970
Organism: Allostella vacuolata (Prokaryotes > Bacteria > Alphaproteobacteria > Allostella)
Projected from a reference pathway through KEGG orthologs, so not all of it need apply to this organism.
Class: Genetic Information Processing > Translation

[Reactions]
- L-Tyrosine => L-Tyrosyl-tRNA(Tyr). ATP + L-Tyrosine + tRNA(Tyr) <=> AMP + Diphosphate + L-Tyrosyl-tRNA(Tyr) (R02918, EC 6.1.1.1). Catalysed by tyrosyl-tRNA synthetase: tyrS (STVA_24540).
- L-Alanine => L-Alanyl-tRNA. ATP + L-Alanine + tRNA(Ala) <=> AMP + Diphosphate + L-Alanyl-tRNA (R03038, EC 6.1.1.7). Catalysed by alanyl-tRNA synthetase: alaS (STVA_31860).
- L-Arginine => L-Arginyl-tRNA(Arg). ATP + L-Arginine + tRNA(Arg) <=> AMP + Diphosphate + L-Arginyl-tRNA(Arg) (R03646, EC 6.1.1.19). Catalysed by arginyl-tRNA synthetase: argS (STVA_37930).
- L-Asparaginyl-tRNA(Asn) => L-Aspartyl-tRNA(Asn). L-Asparaginyl-tRNA(Asn) + L-Glutamate + Orthophosphate + ADP <=> L-Aspartyl-tRNA(Asn) + L-Glutamine + ATP + H2O (R04212, EC 6.3.5.6). Catalysed by aspartyl-tRNA(Asn)/glutamyl-tRNA(Gln) amidotransferase subunit A: gatA_1 (STVA_19910), STVA_29880, STVA_44560, STVA_16060, gatA_2 (STVA_23710), STVA_38200, STVA_38260, STVA_25060, STVA_54900; aspartyl-tRNA(Asn)/glutamyl-tRNA(Gln) amidotransferase subunit B: gatB (STVA_19920); aspartyl-tRNA(Asn)/glutamyl-tRNA(Gln) amidotransferase subunit C: gatC (STVA_19900).
- L-Cysteine => L-Cysteinyl-tRNA(Cys). ATP + L-Cysteine + tRNA(Cys) <=> AMP + Diphosphate + L-Cysteinyl-tRNA(Cys) (R03650, EC 6.1.1.16). Catalysed by cysteinyl-tRNA synthetase: cysS (STVA_13090).
- Glutaminyl-tRNA => L-Glutamyl-tRNA(Gln). Glutaminyl-tRNA + L-Glutamate + Orthophosphate + ADP <=> L-Glutamyl-tRNA(Gln) + L-Glutamine + ATP + H2O (R03905, EC 6.3.5.7). Catalysed by aspartyl-tRNA(Asn)/glutamyl-tRNA(Gln) amidotransferase subunit A: gatA_1, STVA_29880, STVA_44560, STVA_16060, gatA_2, STVA_38200, STVA_38260, STVA_25060, STVA_54900; aspartyl-tRNA(Asn)/glutamyl-tRNA(Gln) amidotransferase subunit B: gatB; aspartyl-tRNA(Asn)/glutamyl-tRNA(Gln) amidotransferase subunit C: gatC.
- Glycine => Glycyl-tRNA(Gly). ATP + Glycine + tRNA(Gly) <=> AMP + Diphosphate + Glycyl-tRNA(Gly) (R03654, EC 6.1.1.14). Catalysed by glycyl-tRNA synthetase alpha chain: glyQ (STVA_14210); glycyl-tRNA synthetase beta chain: glyS (STVA_14200).
- L-Histidine => L-Histidyl-tRNA(His). ATP + L-Histidine + tRNA(His) <=> AMP + Diphosphate + L-Histidyl-tRNA(His) (R03655, EC 6.1.1.21). Catalysed by histidyl-tRNA synthetase: hisS (STVA_09850).
- L-Isoleucine => L-Isoleucyl-tRNA(Ile). ATP + L-Isoleucine + tRNA(Ile) <=> AMP + Diphosphate + L-Isoleucyl-tRNA(Ile) (R03656, EC 6.1.1.5). Catalysed by isoleucyl-tRNA synthetase: ileS (STVA_52560).
- L-Leucine => L-Leucyl-tRNA. ATP + L-Leucine + tRNA(Leu) <=> AMP + Diphosphate + L-Leucyl-tRNA (R03657, EC 6.1.1.4). Catalysed by leucyl-tRNA synthetase: leuS (STVA_53300).
- L-Lysine => L-Lysyl-tRNA. ATP + L-Lysine + tRNA(Lys) <=> AMP + Diphosphate + L-Lysyl-tRNA (R03658, EC 6.1.1.6). Catalysed by lysyl-tRNA synthetase, class I: lysS (STVA_45610).
- L-Methionine => L-Methionyl-tRNA. ATP + L-Methionine + tRNA(Met) <=> AMP + Diphosphate + L-Methionyl-tRNA (R03659, EC 6.1.1.10). Catalysed by methionyl-tRNA synthetase: metG (STVA_29500).
- L-Methionyl-tRNA + 10-Formyltetrahydrofolate <=> Tetrahydrofolate + N-Formylmethionyl-tRNA (R03940, EC 2.1.2.9). Catalysed by methionyl-tRNA formyltransferase: fmt (STVA_47300).
- L-Phenylalanine => L-Phenylalanyl-tRNA(Phe). ATP + L-Phenylalanine + tRNA(Phe) <=> AMP + Diphosphate + L-Phenylalanyl-tRNA(Phe) (R03660, EC 6.1.1.20). Catalysed by phenylalanyl-tRNA synthetase alpha chain: pheS (STVA_50130); phenylalanyl-tRNA synthetase beta chain: pheT (STVA_50120).
- L-Proline => L-Prolyl-tRNA(Pro). ATP + L-Proline + tRNA(Pro) <=> AMP + Diphosphate + L-Prolyl-tRNA(Pro) (R03661, EC 6.1.1.15). Catalysed by prolyl-tRNA synthetase: proS (STVA_28740).
- L-Serine => L-Seryl-tRNA(Ser). ATP + L-Serine + tRNA(Ser) <=> AMP + Diphosphate + L-Seryl-tRNA(Ser) (R03662, EC 6.1.1.11). Catalysed by seryl-tRNA synthetase: serS (STVA_37830).
- L-Threonine => L-Threonyl-tRNA(Thr). ATP + L-Threonine + tRNA(Thr) <=> AMP + Diphosphate + L-Threonyl-tRNA(Thr) (R03663, EC 6.1.1.3). Catalysed by threonyl-tRNA synthetase: thrS (STVA_52330).
- L-Tryptophan => L-Tryptophanyl-tRNA(Trp). ATP + L-Tryptophan + tRNA(Trp) <=> AMP + Diphosphate + L-Tryptophanyl-tRNA(Trp) (R03664, EC 6.1.1.2). Catalysed by tryptophanyl-tRNA synthetase: trpS (STVA_52820).
- L-Valine => L-Valyl-tRNA(Val). ATP + L-Valine + tRNA(Val) <=> AMP + Diphosphate + L-Valyl-tRNA(Val) (R03665, EC 6.1.1.9). Catalysed by valyl-tRNA synthetase: valS (STVA_37990).
- L-Aspartate => L-Aspartyl-tRNA(Asp). tRNA(Asp) + L-Aspartate + ATP <=> L-Aspartyl-tRNA(Asp) + Diphosphate + AMP (R05577, EC 6.1.1.12). Catalysed by aspartyl-tRNA synthetase: aspS (STVA_17650).
- L-Glutamate => L-Glutamyl-tRNA(Glu). tRNA(Glu) + L-Glutamate + ATP <=> L-Glutamyl-tRNA(Glu) + Diphosphate + AMP (R05578, EC 6.1.1.17). Catalysed by glutamyl-tRNA synthetase: gltX1 (STVA_13080), gltX2 (STVA_29010).
- L-Serine => L-Seryl-tRNA(Sec). ATP + L-Serine + tRNA(Sec) <=> AMP + Diphosphate + L-Seryl-tRNA(Sec) (R08218, EC 6.1.1.11). Catalysed by seryl-tRNA synthetase: serS.
- L-Seryl-tRNA(Sec) => L-Selenocysteinyl-tRNA(Sec). L-Seryl-tRNA(Sec) + Selenophosphoric acid <=> L-Selenocysteinyl-tRNA(Sec) + Orthophosphate (R08219, EC 2.9.1.1). Catalysed by L-seryl-tRNA(Ser) seleniumtransferase: selA_1 (STVA_11850).

[Other genes on the map]
- STVA_t00500: tRNA-Ala [K14218]
- STVA_t00430: tRNA-Ala [K14218]
- STVA_t00040: tRNA-Ala [K14218]
- STVA_t00120: tRNA-Ala [K14218]
- STVA_t00330: tRNA-Arg [K14219]
- STVA_t00060: tRNA-Arg [K14219]
- STVA_t00170: tRNA-Arg [K14219]
- STVA_t00460: tRNA-Arg [K14219]
- STVA_t00320: tRNA-Asn [K14220]
- STVA_t00260: tRNA-Asp [K14221]
- STVA_t00310: tRNA-Cys [K14222]
- STVA_t00450: tRNA-Gln [K14223]
- STVA_t00290: tRNA-Gln [K14223]
- STVA_t00150: tRNA-Glu [K14224]
- STVA_t00230: tRNA-Glu [K14224]
- STVA_t00400: tRNA-Gly [K14225]
- STVA_t00020: tRNA-Gly [K14225]
- STVA_t00370: tRNA-Gly [K14225]
- STVA_t00280: tRNA-His [K14226]
- STVA_t00030: tRNA-Ile [K14227]
- STVA_t00110: tRNA-Ile [K14227]
- STVA_t00350: tRNA-Leu [K14228]
- STVA_t00240: tRNA-Leu [K14228]
- STVA_t00160: tRNA-Leu [K14228]
- STVA_t00470: tRNA-Leu [K14228]
- STVA_t00490: tRNA-Leu [K14228]
- STVA_t00300: tRNA-Lys [K14229]
- STVA_t00010: tRNA-Lys [K14229]
- STVA_t00050: tRNA-Met [K14230]
- STVA_t00070: tRNA-Met [K14230]
- STVA_t00130: tRNA-Met [K14230]
- STVA_t00190: tRNA-Met [K14230]
- STVA_t00200: tRNA-Phe [K14231]
- STVA_t00180: tRNA-Pro [K14232]
- STVA_t00080: tRNA-Pro [K14232]
- STVA_t00340: tRNA-Pro [K14232]
- STVA_t00440: tRNA-Ser [K14233]
- STVA_t00270: tRNA-Ser [K14233]
- STVA_t00140: tRNA-Ser [K14233]
- STVA_t00420: tRNA-Ser [K14233]
- STVA_t00390: tRNA-Thr [K14234]
- STVA_t00520: tRNA-Thr [K14234]
- STVA_t00480: tRNA-Thr [K14234]
- STVA_t00360: tRNA-Trp [K14235]
- STVA_t00380: tRNA-Tyr [K14236]
- STVA_t00220: tRNA-Val [K14237]
- STVA_t00250: tRNA-Val [K14237]
- STVA_t00090: tRNA-Val [K14237]
